Hexose metabolism in Pavo cristatus

Class: Carbohydrate metabolism. Proteins placed by automatic annotation (unreviewed entries).

Member: aldose 1-epimerase (EC 5.1.3.3). Genes: ENSPSTG00000000318.1 (A0A8C9EGQ4)
  alpha-D-glucose = beta-D-glucose [RHEA:10264]
  alpha-D-galactose = beta-D-galactose [RHEA:28675]
Member: hexokinase (EC 2.7.1.1); glucokinase (EC 2.7.1.2). Genes: ENSPSTG00000018998.1 (A0A8C9G726), ENSPSTG00000003858.1 (A0A8C9L6W6), ENSPSTG00000019159.1 (A0A8C9LG73)
  D-glucose + ATP = D-glucose 6-phosphate + ADP + H(+) [RHEA:17825]
  a D-hexose + ATP = a D-hexose 6-phosphate + ADP + H(+) [RHEA:22740]
Member: hexokinase (EC 2.7.1.1); glucokinase (EC 2.7.1.2). Genes: ENSPSTG00000012981.1 (A0A8C9FND7), ENSPSTG00000013155.1 (A0A8C9FTT7), ENSPSTG00000018998.1 (A0A8C9G5I4)
  D-glucose + ATP = D-glucose 6-phosphate + ADP + H(+) [RHEA:17825]
  a D-hexose + ATP = a D-hexose 6-phosphate + ADP + H(+) [RHEA:22740]
  D-fructose + ATP = D-fructose 6-phosphate + ADP + H(+) [RHEA:16125]
Member: hexokinase (EC 2.7.1.1); glucokinase (EC 2.7.1.2). Genes: ENSPSTG00000003858.1 (A0A8C9EV65), ENSPSTG00000010632.1 (A0A8C9FLE5)
  D-glucose + ATP = D-glucose 6-phosphate + ADP + H(+) [RHEA:17825]
  a D-hexose + ATP = a D-hexose 6-phosphate + ADP + H(+) [RHEA:22740]
  D-fructose + ATP = D-fructose 6-phosphate + ADP + H(+) [RHEA:16125]
  D-mannose + ATP = D-mannose 6-phosphate + ADP + H(+) [RHEA:11028]
